Pathway: Amino sugar and nucleotide sugar metabolism - Dissulfurispira thermophila
KEGG pathway dtp00520
Organism: Dissulfurispira thermophila (Prokaryotes > Bacteria > Nitrospirota > Dissulfurispira)
The steps and any description are KEGG's general ones. This genome's genes are matched to them by orthology.
Class: Metabolism > Glycan biosynthesis and metabolism

UDP-MurNAc biosynthesis, Fru-6P => UDP-MurNAc (module M00995, complete in this genome)
1) D-Fructose 6-phosphate => D-Glucosamine 6-phosphate. L-Glutamine + D-Fructose 6-phosphate <=> L-Glutamate + D-Glucosamine 6-phosphate (R00768, EC 2.6.1.16). Catalysed by glutamine---fructose-6-phosphate transaminase (isomerizing): glmS (JZK55_07340).
2) D-Glucosamine 6-phosphate <=> alpha-D-Glucosamine 1-phosphate. alpha-D-Glucosamine 1-phosphate <=> D-Glucosamine 6-phosphate (R02060, EC 5.4.2.10). Catalysed by phosphoglucosamine mutase: glmM (JZK55_21610).
3) alpha-D-Glucosamine 1-phosphate => N-Acetyl-alpha-D-glucosamine 1-phosphate. Acetyl-CoA + alpha-D-Glucosamine 1-phosphate <=> CoA + N-Acetyl-alpha-D-glucosamine 1-phosphate (R05332, EC 2.3.1.157). Catalysed by bifunctional UDP-N-acetylglucosamine pyrophosphorylase / glucosamine-1-phosphate N-acetyltransferase: glmU (JZK55_07350).
4) N-Acetyl-alpha-D-glucosamine 1-phosphate => UDP-N-acetyl-alpha-D-glucosamine. UTP + N-Acetyl-alpha-D-glucosamine 1-phosphate <=> Diphosphate + UDP-N-acetyl-alpha-D-glucosamine (R00416, EC 2.7.7.23). Catalysed by bifunctional UDP-N-acetylglucosamine pyrophosphorylase / glucosamine-1-phosphate N-acetyltransferase: glmU.
5) UDP-N-acetyl-alpha-D-glucosamine => UDP-N-acetyl-3-(1-carboxyvinyl)-D-glucosamine. Phosphoenolpyruvate + UDP-N-acetyl-alpha-D-glucosamine <=> UDP-N-acetyl-3-(1-carboxyvinyl)-D-glucosamine + Orthophosphate (R00660, EC 2.5.1.7). Catalysed by UDP-N-acetylglucosamine 1-carboxyvinyltransferase: murA (JZK55_04840).
6) UDP-N-acetyl-3-(1-carboxyvinyl)-D-glucosamine => UDP-N-acetylmuramate. UDP-N-acetylmuramate + NAD+ <=> UDP-N-acetyl-3-(1-carboxyvinyl)-D-glucosamine + NADH + H+ (R03191, EC 1.3.1.98). Catalysed by UDP-N-acetylmuramate dehydrogenase: murB (JZK55_07850). Alternatively: UDP-N-acetylmuramate + NADP+ <=> UDP-N-acetyl-3-(1-carboxyvinyl)-D-glucosamine + NADPH + H+ (R03192, EC 1.3.1.98). Catalysed by UDP-N-acetylmuramate dehydrogenase: murB.

UDP-GlcA/GalA biosynthesis, UDP-Glc => UDP-GlcA => UDP-GalA (module M00999, complete in this genome)
1) UDP-glucose => UDP-glucuronate. UDP-glucose + H2O + 2 NAD+ <=> UDP-glucuronate + 2 NADH + 2 H+ (R00286, EC 1.1.1.22). Catalysed by UDPglucose 6-dehydrogenase: JZK55_21420.
2) UDP-glucuronate <=> UDP-D-galacturonate (R01385, EC 5.1.3.6). Catalysed by UDP-glucuronate 4-epimerase: JZK55_20210.

UDP-Glc biosynthesis, Glc => UDP-Glc (module M00549, partly present)
1) alpha-D-Glucose => alpha-D-Glucose 6-phosphate. ATP + alpha-D-Glucose <=> ADP + alpha-D-Glucose 6-phosphate (R01786, EC 2.7.1.2). Catalysed by glucokinase: JZK55_00670.
2) alpha-D-Glucose 6-phosphate <=> D-Glucose 1-phosphate. Reaction R00959. No gene is listed for this step.
3) D-Glucose 1-phosphate <=> UDP-glucose. UTP + D-Glucose 1-phosphate <=> Diphosphate + UDP-glucose (R00289, EC 2.7.7.9). Catalysed by UTP--glucose-1-phosphate uridylyltransferase: galU (JZK55_16780).

Further reactions
  alpha-D-Galactose 1-phosphate <=> UDP-alpha-D-galactose. UDP-glucose + alpha-D-Galactose 1-phosphate <=> D-Glucose 1-phosphate + UDP-alpha-D-galactose (R00955, EC 2.7.7.12). Catalysed by UDPglucose--hexose-1-phosphate uridylyltransferase: JZK55_04290, JZK55_08520, galT (JZK55_22660).
  UDP-glucose <=> UDP-alpha-D-galactose (R00291, EC 5.1.3.2). Catalysed by UDP-glucose 4-epimerase: JZK55_12360.
  UDP-N-acetyl-alpha-D-glucosamine <=> UDP-N-acetyl-D-mannosamine (R00420, EC 5.1.3.14). Catalysed by UDP-N-acetylglucosamine 2-epimerase (non-hydrolysing): JZK55_12080.
  N-Acetyl-D-glucosamine 6-phosphate => D-Glucosamine 6-phosphate. N-Acetyl-D-glucosamine 6-phosphate + H2O <=> D-Glucosamine 6-phosphate + Acetate (R02059, EC 3.5.1.25). Catalysed by N-acetylglucosamine-6-phosphate deacetylase: JZK55_13040.
  Chitobiose => N-Acetyl-D-glucosamine. Chitobiose + H2O <=> 2 N-Acetyl-D-glucosamine (R00022, EC 3.2.1.52). Catalysed by beta-N-acetylhexosaminidase: JZK55_13020.
  alpha-D-Glucose 6-phosphate <=> beta-D-Fructose 6-phosphate (R02740, EC 5.3.1.9). Catalysed by glucose-6-phosphate isomerase: pgi (JZK55_20640).
  alpha-D-Glucose 6-phosphate <=> D-Fructose 6-phosphate (R13199, EC 5.3.1.9). Catalysed by glucose-6-phosphate isomerase: pgi.
  D-Glucose 1-phosphate <=> ADP-glucose. ATP + D-Glucose 1-phosphate <=> Diphosphate + ADP-glucose (R00948, EC 2.7.7.27). Catalysed by glucose-1-phosphate adenylyltransferase: glgC (JZK55_09050).
  D-Glucose 1-phosphate <=> CDP-glucose. CTP + D-Glucose 1-phosphate <=> Diphosphate + CDP-glucose (R00956, EC 2.7.7.33). Catalysed by glucose-1-phosphate cytidylyltransferase: gcd1 (JZK55_12300).
  D-Glucose 1-phosphate => dTDP-glucose. dTTP + D-Glucose 1-phosphate <=> Diphosphate + dTDP-glucose (R02328, EC 2.7.7.24). Catalysed by glucose-1-phosphate thymidylyltransferase: rfbA (JZK55_22210).
  UDP-glucose => UDP-6-sulfoquinovose. UDP-glucose + Sulfite <=> UDP-6-sulfoquinovose + H2O (R05775, EC 3.13.1.1). Catalysed by UDP-sulfoquinovose synthase: JZK55_09900.

Modules complete in this genome
  UDP-GlcNAc biosynthesis, prokaryotes, Fru-6P => UDP-GlcNAc (M00909)
  UDP-MurNAc biosynthesis, Fru-6P => UDP-MurNAc (M00995)
  UDP-GlcA/GalA biosynthesis, UDP-Glc => UDP-GlcA => UDP-GalA (M00999)
